Organism: Oleiphilus messinensis. Proteins placed by automatic annotation (unreviewed entries).

Member: S-methyl-5'-thioinosine phosphorylase (EC 2.4.2.44). Genes: OLMES_2972 (A0A1Y0IB76)
  S-methyl-5'-thioinosine + phosphate = 5-(methylsulfanyl)-alpha-D-ribose 1-phosphate + hypoxanthine [RHEA:30643]

Pathway: purine nucleoside salvage (purine metabolism) in Oleiphilus messinensis.
